Glycogen biosynthesis in Heliomicrobium undosum

Class: Glycan biosynthesis. Proteins placed by automatic annotation (unreviewed entries).

Member: starch synthase (EC 2.4.1.21). Genes: glgA (GTO91_17240, A0A845L818)
  [(1->4)-alpha-D-glucosyl](n) + ADP-alpha-D-glucose = [(1->4)-alpha-D-glucosyl](n+1) + ADP + H(+) [RHEA:18189]
